AMP biosynthesis via salvage pathway in Spizaetus tyrannus

Class: Purine metabolism. Proteins placed by automatic annotation (unreviewed entries).

Sub-pathway: AMP from adenine
Step 1 of 1: adenine phosphoribosyltransferase (EC 2.4.2.7). Genes: Aprt (SPITYR_R12346, A0A7L0BVD6)
  AMP + diphosphate = 5-phospho-alpha-D-ribose 1-diphosphate + adenine [RHEA:16609]

Sub-pathway: AMP from adenosine
Step 1 of 1: adenosine kinase (EC 2.7.1.20). Genes: Adk (SPITYR_R04879, A0A7L0BEN1)
  adenosine + ATP = AMP + ADP + H(+) [RHEA:20824]
